Protein pupylation in Mycobacterium helveticum

Class: Protein modification. Proteins placed by automatic annotation (unreviewed entries).

Other members. Genes: pafA (FPZ47_09985, A0A557XW75)
